Amino acid metabolism > biosynthesis > glutamate family > glutamate-derived amino acids > proline > alternative pathway
Punica granatum, MapMan bin assignment (PLAZA 5.0)

Identifier: 4.1.1.1.4.2
Parent bin: Amino acid metabolism > biosynthesis > glutamate family > glutamate-derived amino acids > proline
Child terms with annotated genes: Amino acid metabolism > biosynthesis > glutamate family > glutamate-derived amino acids > proline > alternative pathway > ornithine aminotransferase (1)

Amino acid metabolism > biosynthesis > glutamate family > glutamate-derived amino acids > proline > alternative pathway > ornithine aminotransferase (1):
- PGR083G1867
